Phytohormone action > gibberellin > transport
Fragaria vesca, MapMan bin assignment (PLAZA 5.0)

Identifier: 11.6.4
Parent bin: Phytohormone action > gibberellin
Child terms with annotated genes: Phytohormone action > gibberellin > transport > multi-functional transporter (NPF3.1) (1)

Phytohormone action > gibberellin > transport > multi-functional transporter (NPF3.1) (1):
FvH4_4g27560
